Organism: Chenopodium quinoa
Source: MapMan bin assignment (PLAZA 5.0)

Deubiquitinase (8):
AUR62016147, LOC110692647, LOC110694163, LOC110694875, LOC110697651, LOC110702919, LOC110708717, LOC110716204

Deubiquitinase recruiting protein (2):
LOC110694244, LOC110699950

MapMan bin: Vesicle trafficking > endocytic trafficking > ubiquitylated cargo adaptation > cargo deubiquitination
Identifier: 22.4.3.2
Parent bin: Vesicle trafficking > endocytic trafficking > ubiquitylated cargo adaptation
Child terms with annotated genes: Vesicle trafficking > endocytic trafficking > ubiquitylated cargo adaptation > cargo deubiquitination > deubiquitinase (AMSH) (8); Vesicle trafficking > endocytic trafficking > ubiquitylated cargo adaptation > cargo deubiquitination > deubiquitinase recruiting protein (BRO1) (2)
